EMBL GEMs Paenibacillus curdlanolyticus YK9: Amino acids and related molecules
Organism: Paenibacillus curdlanolyticus YK9
23 reactions and 19 genes.
The model file names no subsystems; reactions are grouped by the subsystem or pathway that their identifiers have in BiGG, VMH, KEGG or MetaCyc, so a group may be only a fragment of its pathway.

reaction | equation | compartment | EC | gene rule | PMID
Tetrahydrodipicolinate acetyltransferase | Acetyl-CoA + H2O + 2,3,4,5-Tetrahydrodipicolinate → CoA + N Acetyl L 2 amino 6 oxopimelate | cytosol | 2.3.1.-, 2.3.1.89 | WP_006039612.1 | -
Acetyl L L diaminopimelate aminotransferase | L-Glutamate + N Acetyl L 2 amino 6 oxopimelate → 2-Oxoglutarate + N6 Acetyl LL 2 6 diaminopimelate | cytosol | - | WP_006036043.1 | -
N6 acetyl LL 2 6 diaminoheptanedioate amidohydrolase | H2O + N6 Acetyl LL 2 6 diaminopimelate ⇌ LL-2,6-Diaminoheptanedioate + Acetate | cytosol | - | - | -
Ornithine transaminase | 2-Oxoglutarate + L Ornithine → L-Glutamate + L-Glutamate 5-semialdehyde | cytosol | 2.6.1.13 | WP_006040143.1 | -
Histidinol phosphate transaminase | L-Glutamate + 3-(Imidazol-4-yl)-2-oxopropyl phosphate → 2-Oxoglutarate + H+ + L-Histidinol phosphate | cytosol | 2.6.1.9 | WP_006039247.1 or WP_006039606.1 | -
Ornithine transacetylase | N2-Acetyl-L-ornithine + L-Glutamate ⇌ N-Acetyl-L-glutamate + L Ornithine | cytosol | 2.3.1.35 | WP_006039984.1 | -
Ornithine carbamoyltransferase | Carbamoyl phosphate + L Ornithine ⇌ L-Citrulline + H+ + Phosphate | cytosol | 2.1.3.3 | WP_006039981.1 | -
Arginase | L-Arginine + H2O → Urea + L Ornithine | cytosol | 3.5.3.1 | WP_006036538.1 | -
Dihydroxy acid dehydratase  2 3 dihydroxy 3 methylpentanoate | (R)-2,3-Dihydroxy-3-methylpentanoate → H2O + R 2 Oxo 3 methylpentanoate | cytosol | - | WP_006039893.1 | -
Isoleucine dehydrogenase | H2O + L-Isoleucine + NAD+ ⇌ H+ + NADH + Ammonium + R 2 Oxo 3 methylpentanoate | cytosol | 1.4.1.20, 1.4.1.9 | WP_006040765.1 | -
2 3 diketo 5 methylthiopentyl 1 phosphate enolase | 2,3-diketo-5-methylthio-1-phosphopentane ⇌ H+ + 2 hydroxy 3 keto 5 methylthiopentenyl 1 phosphate | cytosol | 3.1.3.77, 5.3.2.5 | WP_006039207.1 | -
2 hydroxy 3 keto 5 methylthiopentenyl 1 phosphate phophatase | H2O + 2 hydroxy 3 keto 5 methylthiopentenyl 1 phosphate → H+ + Phosphate + 1 2 dihydroxy 3 keto 5 methylthiopentene | cytosol | - | WP_006039208.1 | -
3 hydroxyisobutyrate dehydrogenase | NAD+ + 3-Hydroxy-2-methylpropanoate → H+ + NADH + 2R 2 Methyl 3 oxopropanoate | cytosol | - | - | -
Imidazole glycerol 3 phosphate synthase | L-Glutamine + 5-[(5-phospho-1-deoxyribulos-1-ylamino)methylideneamino]-1-(5-phosphoribosyl)imidazole-4-carboxamide → 5-Amino-1-(5-Phospho-D-ribosyl)imidazole-4-carboxamide + D-erythro-1-(Imidazol-4-yl)glycerol 3-phosphate + L-Glutamate + 2 H+ | cytosol | 2.4.2.-, 4.1.3.-, 4.3.2. | WP_006039605.1 | -
Imidazoleglycerol phosphate dehydratase | D-erythro-1-(Imidazol-4-yl)glycerol 3-phosphate + H+ → H2O + 3-(Imidazol-4-yl)-2-oxopropyl phosphate | cytosol | 4.2.1.19 | WP_006039607.1 | -
Methylmalonate semialdehyde dehydrogenase  acylating | CoA + NAD+ + S Methylmalonate semialdehyde → CO2 + NADH + Propanoyl-CoA | cytosol | - | WP_006037219.1 | -
Phosphoribosyl AMP cyclohydrolase | H+ + H2O + 1-(5-Phosphoribosyl)-AMP → 1-(5-Phosphoribosyl)-5-[(5-phosphoribosylamino)methylideneamino]imidazole-4-carboxamide | cytosol | 3.5.4.19 | WP_006039604.1 | -
5 deoxyribos 5 ylhomocysteinase | H2O + S-Ribosyl-L-homocysteine → L-Homocysteine + D-Ribose | cytosol | 4.4.1.21 | - | -
O succinylhomoserine lyase  methanethiol | O-Succinyl-L-homoserine + Methanethiol → H+ + L-Methionine + Succinate | cytosol | 4.2.99.9 | WP_006038961.1 | -
L methionine S oxide reductase  H2O2 | Hydrogen peroxide + L-Methionine → H2O + L Methionine S oxide | cytosol | - | WP_006038483.1 | -
L methionine S oxide reductase  trdrd | Reduced thioredoxin + L Methionine S oxide → H2O + L-Methionine + Oxidized thioredoxin | cytosol | 1.8.4.13, 1.8.4.14 | WP_006038483.1 | -
Tryptophanase  L cysteine | L-Cysteine + H2O → H+ + Hydrogen sulfide + Ammonium + Pyruvate | cytosol | 4.4.1.1, 4.4.1.28, 4.4.1.8 | WP_006038961.1 | -
2 keto 4 methylthiobutyrate transamination | L-Aspartate + 2-keto-4-methylthiobutyrate → L-Methionine + Oxaloacetate | cytosol | - | WP_006039203.1 | -